Organism: Mus musculus (translated from human by orthology)
Evidence: text mining, prediction, high-throughput screens or automatic expansion of pathway diagrams; not curated as such by hand

Text-mined or predicted regulation:
Transcription factors without a cited paper, each regulates transcription of [this gene product]: Cebpa, E2f4, Egr1, Ets1, Hnf4a, Stat1, Tfap2c [PAZAR, DoRothEA confidence D]; Ctcf, Fos [ENCODE-proximal, PAZAR, DoRothEA confidence D]; Foxa1 [HOCOMOCO, PAZAR, DoRothEA confidence C]; Nfya, Nfyb, Rad21, Sp1 [ENCODE-proximal]

Target: Cnep1r1
Identifier: Q3UJ81
Protein name: Nuclear envelope phosphatase-regulatory subunit 1